Organism: Cucumis sativus
Source: MapMan bin assignment (MapMan store resource 536)

Genes assigned to this bin (1):
- csav3_5g035750

MapMan bin: Protein modification > phosphorylation > AGC protein kinase superfamily > protein kinase (PDK)
Identifier: 18.4.6.2
Parent bin: Protein modification > phosphorylation > AGC protein kinase superfamily
